Organism: Triticum turgidum
Source: MapMan bin assignment (PLAZA 5.0)

Genes assigned to this bin (16):
TRITD5Bv1G051170, TRITD2Av1G224680, TRITD3Bv1G118560, TRITD5Av1G057250, TRITD3Av1G169250, TRITD5Bv1G110580, TRITD7Av1G233710, TRITD3Av1G128810, TRITD3Bv1G147950, TRITD2Bv1G023960, TRITD2Av1G017790, TRITD4Av1G220240, TRITD7Bv1G183060, TRITD2Bv1G023810, TRITD5Bv1G239990, TRITD5Bv1G110590

MapMan bin: Protein homeostasis > proteolysis > metallopeptidase activities > aminopeptidase activities > M20-class IAA-amino acid hydrolase
Identifier: 19.4.5.6.6
Parent bin: Protein homeostasis > proteolysis > metallopeptidase activities > aminopeptidase activities
